Protein biosynthesis > ribosome biogenesis > small ribosomal subunit (SSU) > SSU processome > pre-40S ribosomal subunit nuclear export > export factor (Ltv1)
Lupinus albus, MapMan bin assignment (PLAZA 5.0)

Identifier: 17.1.3.2.2.1
Parent bin: Protein biosynthesis > ribosome biogenesis > small ribosomal subunit (SSU) > SSU processome > pre-40S ribosomal subunit nuclear export

Genes assigned to this bin (1):
- Lalb_Chr03g0033831
